Pentose phosphate pathway in Hujiaoplasma nucleasis

Class: Carbohydrate degradation. Proteins placed by automatic annotation (unreviewed entries).

Sub-pathway: D-ribulose 5-phosphate from D-glucose 6-phosphate (oxidative stage)
Step 1 of 3: glucose-6-phosphate dehydrogenase (NADP(+)) (EC 1.1.1.49); glucose-6-phosphate dehydrogenase [NAD(P)(+)] (EC 1.1.1.363). Genes: zwf (HF295_08105, A0A7L6N8H1)
  D-glucose 6-phosphate + NADP(+) = 6-phospho-D-glucono-1,5-lactone + NADPH + H(+) [RHEA:15841]
Step 3 of 3: phosphogluconate dehydrogenase (NADP(+)-dependent, decarboxylating) (EC 1.1.1.44). Genes: gnd (HF295_07865, A0A7L6N5K1)
  6-phospho-D-gluconate + NADP(+) = D-ribulose 5-phosphate + CO2 + NADPH [RHEA:10116]
